# Cytoskeleton organisation

Organism: Tripterygium wilfordii
Source: MapMan bin assignment (PLAZA 5.0)

Cytoskeleton organisation > microtubular network (176):
TWI60G1395, TWI56G0823, TWI15G1000, TWI53G1056, TWI36G1022, TWI12G1241, TWI36G0449, TWI77G1020, TWI36G1061, TWI18G1088, TWI53G0657, TWI34G1411, TWI53G1155, TWI32G1311, TWI09G1382, TWI39G1256, TWI77G0241, TWI81G0953, TWI60G1354, TWI74G1552, TWI53G0437, TWI74G1599, TWI38G1373, TWI38G2066, TWI73G0506,
TWI63G1784, TWI38G0749, TWI15G0678, TWI73G0303, TWI75G1700, TWI32G0986, TWI34G0421, TWI34G0665, TWI53G1501, TWI39G0932, TWI32G1045, TWI31G1431, TWI63G0278, TWI39G0347, TWI14G0573, TWI09G1077, TWI60G1566, TWI09G1259, TWI56G0005, TWI75G0793, TWI77G0315, TWI34G1983, TWI53G1166, TWI75G1145, TWI60G1186,
TWI59G0277, TWI53G1266, TWI12G0028, TWI38G0006, TWI79G1662, TWI79G1415, TWI53G1853, TWI81G0677, TWI77G0768, TWI79G0468, TWI74G0124, TWI31G1178, TWI74G0028, TWI75G0583, TWI79G0871, TWI56G0845, TWI34G0297, TWI56G1115, TWI73G0014, TWI38G0285, TWI31G0776, TWI59G0706, TWI56G1299, TWI63G1332, TWI63G0168,
TWI12G0555, TWI74G1360, TWI74G0729, TWI74G1096, TWI31G0813, TWI38G2413, TWI12G0850, TWI36G1777, TWI56G0393, TWI36G0321, TWI38G2028, TWI56G0102, TWI32G0600, TWI38G0391, TWI63G0250, TWI39G0761, TWI74G1537, TWI36G1075, TWI36G0744, TWI73G0726, TWI09G0647, TWI09G0830, TWI81G0735, TWI36G1131, TWI56G0698,
TWI38G0999, TWI74G0228, TWI75G0496, TWI75G0504, TWI32G0950, TWI79G0940, TWI32G1136, TWI12G0905, TWI60G0408, TWI15G0612, TWI81G0524, TWI32G0904, TWI38G2249, TWI32G0071, TWI14G1102, TWI36G1393, TWI53G0194, TWI56G1403, TWI77G0756, TWI81G0882, TWI32G0728, TWI18G0293, TWI79G1327, TWI63G0112, TWI31G0805,
TWI15G0939, TWI32G0052, TWI15G0013, TWI23G1240, TWI53G1098, TWI59G1384, TWI34G0898, TWI53G1622, TWI34G1324, TWI81G0333, TWI74G0717, TWI39G0908, TWI63G0200, TWI79G1077, TWI12G0680, TWI18G0624, TWI38G1157, TWI15G1124, TWI77G1015, TWI63G0874, TWI34G1364, TWI63G1811, TWI60G0149, TWI14G0895, TWI53G0374,
TWI74G0338, TWI77G0968, TWI73G0460, TWI60G1292, TWI79G0039, TWI34G1143, TWI53G1066, TWI14G1074, TWI53G1980, TWI09G0078, TWI74G0574, TWI60G0836, TWI36G0772, TWI75G0290, TWI60G0616, TWI74G1299, TWI38G1655, TWI32G0700, TWI34G1657, TWI56G0333, TWI15G0349, TWI34G0200, TWI81G0695, TWI63G0011, TWI53G2108,
TWI38G2189

Cytoskeleton organisation > microfilament network (136):
- TWI09G1057
- TWI09G1115
- TWI09G1283
- TWI09G1570
- TWI12G0133
- TWI12G0389
- TWI12G0883
- TWI12G1052
- TWI12G1468
- TWI14G0212
- TWI14G0257
- TWI14G0708
- TWI14G0909
- TWI14G0953
- TWI14G1050
- TWI14G1380
- TWI15G0094
- TWI15G0173
- TWI15G0930
- TWI15G1089
- TWI18G0098
- TWI18G0133
- TWI18G0409
- TWI18G0970
- TWI18G1048
- TWI23G1169
- TWI31G0558
- TWI31G0865
- TWI31G0888
- TWI31G1364
- TWI32G0131
- TWI32G0659
- TWI32G0935
- TWI32G1192
- TWI32G1215
- TWI32G1269
- TWI32G1288
- TWI34G0741
- TWI34G0770
- TWI34G0901
- TWI34G0945
- TWI34G1309
- TWI34G1414
- TWI34G1474
- TWI34G1629
- TWI34G1747
- TWI36G0053
- TWI36G0180
- TWI36G0319
- TWI36G0641
- TWI36G0679
- TWI38G0242
- TWI38G0337
- TWI38G0493
- TWI38G0776
- TWI38G0881
- TWI38G0923
- TWI38G1008
- TWI38G1550
- TWI38G1734
- TWI38G1989
- TWI38G2052
- TWI38G2392
- TWI39G0168
- TWI39G0209
- TWI39G0270
- TWI39G0397
- TWI53G0333
- TWI53G0652
- TWI53G0697
- TWI53G0917
- TWI53G0999
- TWI53G1016
- TWI53G1099
- TWI53G1267
- TWI53G1333
- TWI53G1359
- TWI53G1369
- TWI53G1407
- TWI53G2053
- TWI56G0012
- TWI56G0619
- TWI56G0758
- TWI56G1283
- TWI59G0265
- TWI59G0326
- TWI59G0495
- TWI59G1443
- TWI60G0078
- TWI60G0633
- TWI60G0802
- TWI60G1615
- TWI60G1684
- TWI63G0392
- TWI63G0486
- TWI63G0896
- TWI63G0997
- TWI63G1115
- TWI63G1256
- TWI63G1289
- TWI63G1338
- TWI63G1734
- TWI63G1756
- TWI63G1830
- TWI73G0662
- TWI74G0216
- TWI74G0281
- TWI74G0353
- TWI74G0392
- TWI74G0895
- TWI74G1626
- TWI75G0067
- TWI75G0124
- TWI75G0837
- TWI75G1067
- TWI75G1139
- TWI75G1344
- TWI75G1631
- TWI75G1685
- TWI75G1710
- TWI77G0008
- TWI77G0203
- TWI77G0449
- TWI77G0581
- TWI77G0794
- TWI77G0839
- TWI77G0873
- TWI79G0460
- TWI79G0473
- TWI79G0786
- TWI79G0791
- TWI79G1197
- TWI79G1440
- TWI79G1716
- TWI81G0147
- TWI81G0606

Cytoskeleton organisation > actin and tubulin folding (38):
- TWI09G0572
- TWI09G1034
- TWI09G1519
- TWI12G0612
- TWI14G0271
- TWI14G0506
- TWI14G0716
- TWI14G1129
- TWI15G0649
- TWI18G0532
- TWI18G0594
- TWI31G0144
- TWI32G0019
- TWI32G0106
- TWI32G0619
- TWI34G1465
- TWI34G1951
- TWI36G1689
- TWI38G0351
- TWI38G1166
- TWI53G0398
- TWI53G0964
- TWI56G0512
- TWI59G0197
- TWI59G0724
- TWI60G1222
- TWI63G0490
- TWI73G0086
- TWI74G0032
- TWI74G0522
- TWI75G0864
- TWI75G1086
- TWI75G1734
- TWI77G0137
- TWI77G0364
- TWI77G1019
- TWI79G0605
- TWI81G0999

Cytoskeleton organisation > nuclear dynamics (23):
TWI14G0136, TWI15G0564, TWI18G0049, TWI31G1272, TWI32G0776, TWI32G0890, TWI32G1231, TWI34G0012, TWI34G0100, TWI34G0525, TWI38G1795, TWI39G1230, TWI53G0594, TWI53G1363, TWI56G0029, TWI60G1263, TWI63G0078, TWI63G0215, TWI63G1132, TWI74G0426, TWI75G0211, TWI77G0068, TWI79G1631

Cytoskeleton organisation > plastid movement (14):
- TWI12G0088
- TWI31G0005
- TWI34G1004
- TWI36G0517
- TWI36G1344
- TWI53G1125
- TWI56G0116
- TWI56G0678
- TWI63G0175
- TWI74G0717
- TWI74G1312
- TWI77G1015
- TWI79G0728
- TWI81G1054

Cytoskeleton organisation > cytoskeleton-plasma membrane-cell wall interface (8):
- TWI09G0356
- TWI15G1140
- TWI31G1269
- TWI38G2046
- TWI53G1697
- TWI73G0528
- TWI75G0560
- TWI79G1335

Cytoskeleton organisation > endoplasmic reticulum-cytoskeleton-plasma membrane interface (14):
TWI23G1281, TWI14G0949, TWI59G0265, TWI59G1374, TWI81G0139, TWI81G0165, TWI14G0257, TWI59G0779, TWI60G0186, TWI56G1204, TWI36G1661, TWI23G0188, TWI60G0611, TWI23G0573

Identifier: 20
Child terms with annotated genes: Cytoskeleton organisation > microtubular network (176); Cytoskeleton organisation > microfilament network (136); Cytoskeleton organisation > actin and tubulin folding (38); Cytoskeleton organisation > nuclear dynamics (23); Cytoskeleton organisation > plastid movement (14); Cytoskeleton organisation > cytoskeleton-plasma membrane-cell wall interface (8); Cytoskeleton organisation > endoplasmic reticulum-cytoskeleton-plasma membrane interface (14)
